Calvin cycle in Guillardia theta CCMP2712

Class: Carbohydrate biosynthesis. Proteins placed by automatic annotation (unreviewed entries).

Member: phosphoribulokinase (EC 2.7.1.19). Genes: GUITHDRAFT_164595 (L1IXZ3)
  D-ribulose 5-phosphate + ATP = D-ribulose 1,5-bisphosphate + ADP + H(+) [RHEA:19365]
